Cell Envelope Biosynthesis in Neokomagataea thailandica NBRC 106555
Subsystem of EMBL GEMs Neokomagataea thailandica NBRC 106555, a genome-scale metabolic model of Neokomagataea thailandica NBRC 106555. It holds 104 reactions and 32 genes.
The model file names no subsystems; reactions are grouped by the subsystem or pathway that their identifiers have in BiGG, VMH, KEGG or MetaCyc, so a group may be only a fragment of its pathway.

1. 3-oxoacyl-[acyl-carrier-protein] reductase (n-C4:0) (3OAR40), EC 1.1.1.100
   Acetoacetyl-ACP + H+ + Nicotinamide adenine dinucleotide phosphate - reduced <-> (3R)-3-Hydroxyacyl-[acyl-carrier protein] + Nicotinamide adenine dinucleotide phosphate  (cytosol)
   Genes: WP_068169840.1 or WP_068170656.1

2. 3-hydroxyacyl-[acyl-carrier-protein] dehydratase (n-C4:0) (3HAD40), EC 4.2.1.58
   (3R)-3-Hydroxyacyl-[acyl-carrier protein] -> But-2-enoyl-[acyl-carrier protein] + H2O  (cytosol)
   Genes: WP_068172494.1

3. Enoyl-[acyl-carrier-protein] reductase (NADH) (n-C4:0) (EAR40x), EC 2.3.1.-
   But-2-enoyl-[acyl-carrier protein] + H+ + Nicotinamide adenine dinucleotide - reduced -> Butyryl-ACP (n-C4:0ACP) + Nicotinamide adenine dinucleotide  (cytosol)
   Genes: WP_068173702.1

4. 3-oxoacyl-[acyl-carrier-protein] synthase (n-C6:0) (3OAS60), EC 2.3.1.86
   Butyryl-ACP (n-C4:0ACP) + H+ + Malonyl-[acyl-carrier protein] -> 3-Oxohexanoyl-[acyl-carrier protein] + Acyl carrier protein + CO2  (cytosol)
   Genes: WP_068170663.1 or WP_068172216.1

5. 3-oxoacyl-[acyl-carrier-protein] reductase (n-C6:0) (3OAR60), EC 2.3.1.86
   3-Oxohexanoyl-[acyl-carrier protein] + H+ + Nicotinamide adenine dinucleotide phosphate - reduced <-> (R)-3-Hydroxyhexanoyl-[acyl-carrier protein] + Nicotinamide adenine dinucleotide phosphate  (cytosol)
   Genes: WP_068169840.1 or WP_068170656.1

6. 3-hydroxyacyl-[acyl-carrier-protein] dehydratase (n-C6:0) (3HAD60), EC 4.2.1.59
   (R)-3-Hydroxyhexanoyl-[acyl-carrier protein] -> H2O + Trans-Hex-2-enoyl-[acyl-carrier protein]  (cytosol)
   Genes: WP_068172494.1

7. Enoyl-[acyl-carrier-protein] reductase (NADH) (n-C6:0) (EAR60x), EC 2.3.1.-
   H+ + Nicotinamide adenine dinucleotide - reduced + Trans-Hex-2-enoyl-[acyl-carrier protein] -> Hexanoyl-ACP (n-C6:0ACP) + Nicotinamide adenine dinucleotide  (cytosol)
   Genes: WP_068173702.1

8. 3-oxoacyl-[acyl-carrier-protein] synthase (n-C8:0) (3OAS80), EC 2.3.1.86
   H+ + Hexanoyl-ACP (n-C6:0ACP) + Malonyl-[acyl-carrier protein] -> 3-Oxooctanoyl-[acyl-carrier protein] + Acyl carrier protein + CO2  (cytosol)
   Genes: WP_068170663.1 or WP_068172216.1

9. 3-oxoacyl-[acyl-carrier-protein] reductase (n-C8:0) (3OAR80), EC 2.3.1.86
   3-Oxooctanoyl-[acyl-carrier protein] + H+ + Nicotinamide adenine dinucleotide phosphate - reduced <-> (R)-3-Hydroxyoctanoyl-[acyl-carrier protein] + Nicotinamide adenine dinucleotide phosphate  (cytosol)
   Genes: WP_068169840.1 or WP_068170656.1

10. 3-hydroxyacyl-[acyl-carrier-protein] dehydratase (n-C8:0) (3HAD80), EC 4.2.1.59
   (R)-3-Hydroxyoctanoyl-[acyl-carrier protein] -> H2O + Trans-Oct-2-enoyl-[acyl-carrier protein]  (cytosol)
   Genes: WP_068172494.1

11. Enoyl-[acyl-carrier-protein] reductase (NADH) (n-C8:0) (EAR80x), EC 2.3.1.-
   H+ + Nicotinamide adenine dinucleotide - reduced + Trans-Oct-2-enoyl-[acyl-carrier protein] -> Nicotinamide adenine dinucleotide + Octanoyl-ACP (n-C8:0ACP)  (cytosol)
   Genes: WP_068173702.1

12. 3-oxoacyl-[acyl-carrier-protein] synthase (n-C10:0) (3OAS100), EC 2.3.1.86
   H+ + Malonyl-[acyl-carrier protein] + Octanoyl-ACP (n-C8:0ACP) -> 3-Oxodecanoyl-[acyl-carrier protein] + Acyl carrier protein + CO2  (cytosol)
   Genes: WP_068170663.1 or WP_068172216.1

13. 3-oxoacyl-[acyl-carrier-protein] reductase (n-C10:0) (3OAR100), EC 2.3.1.86
   3-Oxodecanoyl-[acyl-carrier protein] + H+ + Nicotinamide adenine dinucleotide phosphate - reduced <-> (R)-3-Hydroxydecanoyl-[acyl-carrier protein] + Nicotinamide adenine dinucleotide phosphate  (cytosol)
   Genes: WP_068169840.1 or WP_068170656.1

14. 3-hydroxyacyl-[acyl-carrier-protein] dehydratase (n-C10:0) (3HAD100), EC 4.2.1.59
   (R)-3-Hydroxydecanoyl-[acyl-carrier protein] -> H2O + Trans-Dec-2-enoyl-[acyl-carrier protein]  (cytosol)
   Genes: WP_068172494.1

15. Enoyl-[acyl-carrier-protein] reductase (NADH) (n-C10:0) (EAR100x), EC 2.3.1.-
   H+ + Nicotinamide adenine dinucleotide - reduced + Trans-Dec-2-enoyl-[acyl-carrier protein] -> Decanoyl-ACP (n-C10:0ACP) + Nicotinamide adenine dinucleotide  (cytosol)
   Genes: WP_068173702.1

16. 3-oxoacyl-[acyl-carrier-protein] synthase (n-C12:0) (3OAS120), EC 2.3.1.86
   Decanoyl-ACP (n-C10:0ACP) + H+ + Malonyl-[acyl-carrier protein] -> 3-Oxododecanoyl-[acyl-carrier protein] + Acyl carrier protein + CO2  (cytosol)
   Genes: WP_068170663.1 or WP_068172216.1

17. 3-oxoacyl-[acyl-carrier-protein] reductase (n-C12:0) (3OAR120), EC 2.3.1.86
   3-Oxododecanoyl-[acyl-carrier protein] + H+ + Nicotinamide adenine dinucleotide phosphate - reduced <-> (R)-3-Hydroxydodecanoyl-[acyl-carrier protein] + Nicotinamide adenine dinucleotide phosphate  (cytosol)
   Genes: WP_068169840.1 or WP_068170656.1

18. 3-hydroxyacyl-[acyl-carrier-protein] dehydratase (n-C12:0) (3HAD120), EC 4.2.1.59
   (R)-3-Hydroxydodecanoyl-[acyl-carrier protein] -> H2O + Trans-Dodec-2-enoyl-[acyl-carrier protein]  (cytosol)
   Genes: WP_068172494.1

19. Enoyl-[acyl-carrier-protein] reductase (NADH) (n-C12:0) (EAR120x), EC 2.3.1.-
   H+ + Nicotinamide adenine dinucleotide - reduced + Trans-Dodec-2-enoyl-[acyl-carrier protein] -> Dodecanoyl-ACP (n-C12:0ACP) + Nicotinamide adenine dinucleotide  (cytosol)
   Genes: WP_068173702.1

20. 3-oxoacyl-[acyl-carrier-protein] synthase (n-C14:0) (3OAS140), EC 2.3.1.86
   Dodecanoyl-ACP (n-C12:0ACP) + H+ + Malonyl-[acyl-carrier protein] -> 3-Oxotetradecanoyl-[acyl-carrier protein] + Acyl carrier protein + CO2  (cytosol)
   Genes: WP_068170663.1 or WP_068172216.1

21. 3-oxoacyl-[acyl-carrier-protein] reductase (n-C14:0) (3OAR140), EC 2.3.1.86
   3-Oxotetradecanoyl-[acyl-carrier protein] + H+ + Nicotinamide adenine dinucleotide phosphate - reduced <-> (R)-3-Hydroxytetradecanoyl-[acyl-carrier protein] + Nicotinamide adenine dinucleotide phosphate  (cytosol)
   Genes: WP_068169840.1 or WP_068170656.1

22. 3-hydroxyacyl-[acyl-carrier-protein] dehydratase (n-C14:0) (3HAD140), EC 4.2.1.59
   (R)-3-Hydroxytetradecanoyl-[acyl-carrier protein] -> H2O + Trans-Tetradec-2-enoyl-[acyl-carrier protein]  (cytosol)
   Genes: WP_068172494.1

23. Enoyl-[acyl-carrier-protein] reductase (NADH) (n-C14:0) (EAR140x), EC 2.3.1.-
   H+ + Nicotinamide adenine dinucleotide - reduced + Trans-Tetradec-2-enoyl-[acyl-carrier protein] -> Myristoyl-ACP (n-C14:0ACP) + Nicotinamide adenine dinucleotide  (cytosol)
   Genes: WP_068173702.1

24. 3-oxoacyl-[acyl-carrier-protein] synthase (n-C16:0) (3OAS160), EC 2.3.1.86
   H+ + Malonyl-[acyl-carrier protein] + Myristoyl-ACP (n-C14:0ACP) -> 3-Oxohexadecanoyl-[acyl-carrier protein] + Acyl carrier protein + CO2  (cytosol)
   Genes: WP_068170663.1 or WP_068172216.1

25. 3-oxoacyl-[acyl-carrier-protein] reductase (n-C16:0) (3OAR160), EC 2.3.1.86
   3-Oxohexadecanoyl-[acyl-carrier protein] + H+ + Nicotinamide adenine dinucleotide phosphate - reduced <-> R-3-hydroxypalmitoyl-[acyl-carrier protein] + Nicotinamide adenine dinucleotide phosphate  (cytosol)
   Genes: WP_068169840.1 or WP_068170656.1

26. 3-hydroxyacyl-[acyl-carrier-protein] dehydratase (n-C16:0) (3HAD160), EC 4.2.1.59
   R-3-hydroxypalmitoyl-[acyl-carrier protein] -> H2O + Trans-Hexadec-2-enoyl-[acyl-carrier protein]  (cytosol)
   Genes: WP_068172494.1

27. Enoyl-[acyl-carrier-protein] reductase (NADH) (n-C16:0) (EAR160x), EC 1.3.1.9
   H+ + Nicotinamide adenine dinucleotide - reduced + Trans-Hexadec-2-enoyl-[acyl-carrier protein] -> Nicotinamide adenine dinucleotide + Palmitoyl-ACP (n-C16:0ACP)  (cytosol)
   Genes: WP_068173702.1

28. 3-oxoacyl-[acyl-carrier-protein] synthase (n-C18:0) (3OAS180), EC 2.3.1.41
   H+ + Malonyl-[acyl-carrier protein] + Palmitoyl-ACP (n-C16:0ACP) -> 3-Oxooctadecanoyl-[acyl-carrier protein] + Acyl carrier protein + CO2  (cytosol)
   Genes: WP_068170663.1 or WP_068172216.1

29. 3-oxoacyl-[acyl-carrier-protein] reductase (n-C18:0) (3OAR180), EC 1.1.1.100
   3-Oxooctadecanoyl-[acyl-carrier protein] + H+ + Nicotinamide adenine dinucleotide phosphate - reduced <-> (R)-3-Hydroxyoctadecanoyl-[acyl-carrier protein] + Nicotinamide adenine dinucleotide phosphate  (cytosol)
   Genes: WP_068169840.1 or WP_068170656.1

30. 3-hydroxyacyl-[acyl-carrier-protein] dehydratase (n-C18:0) (3HAD180), EC 4.2.1.61
   (R)-3-Hydroxyoctadecanoyl-[acyl-carrier protein] -> H2O + Trans-octadec-2-enoyl-[acyl-carrier protein]  (cytosol)
   Genes: WP_068172494.1

31. Enoyl-[acyl-carrier-protein] reductase (NADH) (n-C18:0) (EAR180x), EC 1.3.1.9
   H+ + Nicotinamide adenine dinucleotide - reduced + Trans-octadec-2-enoyl-[acyl-carrier protein] -> Nicotinamide adenine dinucleotide + Octadecanoyl-ACP (n-C18:0ACP)  (cytosol)
   Genes: WP_068173702.1

32. Enoyl-[acyl-carrier-protein] reductase (NADPH) (n-C18:0) (EAR180y), EC 1.3.1.10
   H+ + Nicotinamide adenine dinucleotide phosphate - reduced + Trans-octadec-2-enoyl-[acyl-carrier protein] -> Nicotinamide adenine dinucleotide phosphate + Octadecanoyl-ACP (n-C18:0ACP)  (cytosol)
   Genes: WP_068173702.1

33. Acyl-[acyl-carrier-protein] synthetase (n-C14:0) (AACPS1), EC 6.2.1.20
   Acyl carrier protein + ATP + Tetradecanoate (n-C14:0) -> AMP + Myristoyl-ACP (n-C14:0ACP) + Diphosphate  (cytosol)

34. Acyl-[acyl-carrier-protein] synthetase  (n-C14:1) (AACPS2), EC 6.2.1.20
   Acyl carrier protein + ATP + Tetradecenoate (n-C14:1) -> AMP + Diphosphate + Cis-tetradec-7-enoyl-[acyl-carrier protein] (n-C14:1)  (cytosol)

35. 3-oxoacyl-[acyl-carrier-protein] synthase (n-C16:1) (3OAS161), EC 2.3.1.41
   H+ + Malonyl-[acyl-carrier protein] + Cis-tetradec-7-enoyl-[acyl-carrier protein] (n-C14:1) -> 3-oxo-cis-palm-9-eoyl-[acyl-carrier protein] + Acyl carrier protein + CO2  (cytosol)
   Genes: WP_068170663.1 or WP_068172216.1

36. 3-oxoacyl-[acyl-carrier-protein] reductase (n-C16:1) (3OAR161), EC 1.1.1.100
   3-oxo-cis-palm-9-eoyl-[acyl-carrier protein] + H+ + Nicotinamide adenine dinucleotide phosphate - reduced -> (R)-3-hydroxy-cis-palm-9-eoyl-[acyl-carrier protein] + Nicotinamide adenine dinucleotide phosphate  (cytosol)
   Genes: WP_068169840.1 or WP_068170656.1

37. 3-hydroxyacyl-[acyl-carrier-protein] dehydratase (n-C16:1) (3HAD161), EC 4.2.1.61
   (R)-3-hydroxy-cis-palm-9-eoyl-[acyl-carrier protein] -> H2O + Trans-3-cis-9-palmitoleoyl-[acyl-carrier protein]  (cytosol)
   Genes: WP_068172494.1

38. Enoyl-[acyl-carrier-protein] reductase (NADH) (n-C16:1) (EAR161x), EC 1.3.1.9
   H+ + Nicotinamide adenine dinucleotide - reduced + Trans-3-cis-9-palmitoleoyl-[acyl-carrier protein] -> Cis-hexadec-9-enoyl-[acyl-carrier protein] (n-C16:1) + Nicotinamide adenine dinucleotide  (cytosol)
   Genes: WP_068173702.1

39. 3-oxoacyl-[acyl-carrier-protein] synthase (n-C18:1) (3OAS181), EC 2.3.1.179
   H+ + Cis-hexadec-9-enoyl-[acyl-carrier protein] (n-C16:1) + Malonyl-[acyl-carrier protein] -> 3-oxo-cis-vacc-11-enoyl-[acyl-carrier protein] + Acyl carrier protein + CO2  (cytosol)
   Genes: WP_068170663.1 or WP_068172216.1

40. 3-oxoacyl-[acyl-carrier-protein] reductase (n-C18:1) (3OAR181), EC 1.1.1.100
   3-oxo-cis-vacc-11-enoyl-[acyl-carrier protein] + H+ + Nicotinamide adenine dinucleotide phosphate - reduced -> (R)-3-hydroxy-cis-vacc-11-enoyl-[acyl-carrier protein] + Nicotinamide adenine dinucleotide phosphate  (cytosol)
   Genes: WP_068169840.1 or WP_068170656.1

41. 3-hydroxyacyl-[acyl-carrier-protein] dehydratase (n-C18:1) (3HAD181), EC 4.2.1.61
   (R)-3-hydroxy-cis-vacc-11-enoyl-[acyl-carrier protein] -> H2O + Trans-3-cis-11-vacceoyl-[acyl-carrier protein]  (cytosol)
   Genes: WP_068172494.1

42. Enoyl-[acyl-carrier-protein] reductase (NADH) (n-C18:1) (EAR181x), EC 1.3.1.9
   H+ + Nicotinamide adenine dinucleotide - reduced + Trans-3-cis-11-vacceoyl-[acyl-carrier protein] -> Nicotinamide adenine dinucleotide + Cis-octadec-11-enoyl-[acyl-carrier protein] (n-C18:1)  (cytosol)
   Genes: WP_068173702.1

43. Enoyl-[acyl-carrier-protein] reductase (NADPH) (n-C18:1) (EAR181y), EC 1.3.1.10
   H+ + Nicotinamide adenine dinucleotide phosphate - reduced + Trans-3-cis-11-vacceoyl-[acyl-carrier protein] -> Nicotinamide adenine dinucleotide phosphate + Cis-octadec-11-enoyl-[acyl-carrier protein] (n-C18:1)  (cytosol)
   Genes: WP_068173702.1

44. Acyl-[acyl-carrier-protein] synthetase  (n-C16:0) (AACPS3), EC 6.2.1.20
   Acyl carrier protein + ATP + Hexadecanoate (n-C16:0) -> AMP + Palmitoyl-ACP (n-C16:0ACP) + Diphosphate  (cytosol)

45. Acyl-[acyl-carrier-protein] synthetase  (n-C16:1) (AACPS4)
   Acyl carrier protein + ATP + Hexadecenoate (n-C16:1) -> AMP + Cis-hexadec-9-enoyl-[acyl-carrier protein] (n-C16:1) + Diphosphate  (cytosol)

46. Acyl-[acyl-carrier-protein] synthetase  (n-C18:1) (AACPS5)
   Acyl carrier protein + ATP + Octadecenoate (n-C18:1) -> AMP + Cis-octadec-11-enoyl-[acyl-carrier protein] (n-C18:1) + Diphosphate  (cytosol)

47. Acyl-[acyl-carrier-protein] synthetase  (n-C12:0) (AACPS7), EC 6.2.1.
   Acyl carrier protein + ATP + Dodecanoate (n-C12:0) -> AMP + Dodecanoyl-ACP (n-C12:0ACP) + Diphosphate  (cytosol)

48. Enoyl-[acyl-carrier-protein] reductase (NADPH) (n-C16:1) (EAR161y), EC 1.3.1.10
   H+ + Nicotinamide adenine dinucleotide phosphate - reduced + Trans-3-cis-9-palmitoleoyl-[acyl-carrier protein] -> Cis-hexadec-9-enoyl-[acyl-carrier protein] (n-C16:1) + Nicotinamide adenine dinucleotide phosphate  (cytosol)
   Genes: WP_068173702.1

49. Enoyl-[acyl-carrier-protein] reductase (NADPH) (n-C16:0) (EAR160y), EC 1.3.1.10
   H+ + Nicotinamide adenine dinucleotide phosphate - reduced + Trans-Hexadec-2-enoyl-[acyl-carrier protein] -> Nicotinamide adenine dinucleotide phosphate + Palmitoyl-ACP (n-C16:0ACP)  (cytosol)
   Genes: WP_068173702.1

50. Enoyl-[acyl-carrier-protein] reductase (NADPH) (n-C14:0) (EAR140y), EC 2.3.1.86
   H+ + Nicotinamide adenine dinucleotide phosphate - reduced + Trans-Tetradec-2-enoyl-[acyl-carrier protein] -> Myristoyl-ACP (n-C14:0ACP) + Nicotinamide adenine dinucleotide phosphate  (cytosol)
   Genes: WP_068173702.1

51. Enoyl-[acyl-carrier-protein] reductase (NADPH) (n-C12:0) (EAR120y), EC 2.3.1.86
   H+ + Nicotinamide adenine dinucleotide phosphate - reduced + Trans-Dodec-2-enoyl-[acyl-carrier protein] -> Dodecanoyl-ACP (n-C12:0ACP) + Nicotinamide adenine dinucleotide phosphate  (cytosol)
   Genes: WP_068173702.1

52. Enoyl-[acyl-carrier-protein] reductase (NADPH) (n-C10:0) (EAR100y), EC 2.3.1.86
   H+ + Nicotinamide adenine dinucleotide phosphate - reduced + Trans-Dec-2-enoyl-[acyl-carrier protein] -> Decanoyl-ACP (n-C10:0ACP) + Nicotinamide adenine dinucleotide phosphate  (cytosol)
   Genes: WP_068173702.1

53. Trans-2-decenoyl-ACP isomerase (T2DECAI)
   Trans-Dec-2-enoyl-[acyl-carrier protein] <-> Cis-dec-3-enoyl-[acyl-carrier protein] (n-C10:1)  (cytosol)
   Genes: WP_068172494.1

54. 3-oxoacyl-[acyl-carrier-protein] synthase (n-C12:1) (3OAS121), EC 2.3.1.41
   Cis-dec-3-enoyl-[acyl-carrier protein] (n-C10:1) + H+ + Malonyl-[acyl-carrier protein] -> 3-oxo-cis-dodec-5-enoyl-[acyl-carrier protein] + Acyl carrier protein + CO2  (cytosol)
   Genes: WP_068170663.1 or WP_068172216.1

55. 3-oxoacyl-[acyl-carrier-protein] reductase (n-C12:1) (3OAR121), EC 1.1.1.100
   3-oxo-cis-dodec-5-enoyl-[acyl-carrier protein] + H+ + Nicotinamide adenine dinucleotide phosphate - reduced -> (R)-3-hydroxy-cis-dodec-5-enoyl-[acyl-carrier protein] + Nicotinamide adenine dinucleotide phosphate  (cytosol)
   Genes: WP_068169840.1 or WP_068170656.1

56. 3-hydroxyacyl-[acyl-carrier-protein] dehydratase (n-C12:1) (3HAD121), EC 4.2.1.61
   (R)-3-hydroxy-cis-dodec-5-enoyl-[acyl-carrier protein] -> H2O + Trans-3-cis-5-dodecenoyl-[acyl-carrier protein]  (cytosol)
   Genes: WP_068172494.1

57. Enoyl-[acyl-carrier-protein] reductase (NADH) (n-C12:1) (EAR121x), EC 1.3.1.9
   H+ + Nicotinamide adenine dinucleotide - reduced + Trans-3-cis-5-dodecenoyl-[acyl-carrier protein] -> Cis-dodec-5-enoyl-[acyl-carrier protein] (n-C12:1) + Nicotinamide adenine dinucleotide  (cytosol)
   Genes: WP_068173702.1

58. 3-oxoacyl-[acyl-carrier-protein] synthase (n-C14:1) (3OAS141), EC 2.3.1.41
   Cis-dodec-5-enoyl-[acyl-carrier protein] (n-C12:1) + H+ + Malonyl-[acyl-carrier protein] -> 3-oxo-cis-myristol-7-eoyl-[acyl-carrier protein] + Acyl carrier protein + CO2  (cytosol)
   Genes: WP_068170663.1 or WP_068172216.1

59. 3-oxoacyl-[acyl-carrier-protein] reductase (n-C14:1) (3OAR141), EC 1.1.1.100
   3-oxo-cis-myristol-7-eoyl-[acyl-carrier protein] + H+ + Nicotinamide adenine dinucleotide phosphate - reduced -> (R)-3-hydroxy-cis-myristol-7-eoyl-[acyl-carrier protein] + Nicotinamide adenine dinucleotide phosphate  (cytosol)
   Genes: WP_068169840.1 or WP_068170656.1

60. 3-hydroxyacyl-[acyl-carrier-protein] dehydratase (n-C14:1) (3HAD141), EC 4.2.1.61
   (R)-3-hydroxy-cis-myristol-7-eoyl-[acyl-carrier protein] -> H2O + Trans-3-cis-7-myristoleoyl-[acyl-carrier protein]  (cytosol)
   Genes: WP_068172494.1

61. Enoyl-[acyl-carrier-protein] reductase (NADH) (n-C14:1) (EAR141x), EC 1.3.1.9
   H+ + Nicotinamide adenine dinucleotide - reduced + Trans-3-cis-7-myristoleoyl-[acyl-carrier protein] -> Nicotinamide adenine dinucleotide + Cis-tetradec-7-enoyl-[acyl-carrier protein] (n-C14:1)  (cytosol)
   Genes: WP_068173702.1

62. Enoyl-[acyl-carrier-protein] reductase (NADPH) (n-C14:1) (EAR141y), EC 1.3.1.10
   H+ + Nicotinamide adenine dinucleotide phosphate - reduced + Trans-3-cis-7-myristoleoyl-[acyl-carrier protein] -> Nicotinamide adenine dinucleotide phosphate + Cis-tetradec-7-enoyl-[acyl-carrier protein] (n-C14:1)  (cytosol)
   Genes: WP_068173702.1

63. Enoyl-[acyl-carrier-protein] reductase (NADPH) (n-C12:1) (EAR121y), EC 1.3.1.10
   H+ + Nicotinamide adenine dinucleotide phosphate - reduced + Trans-3-cis-5-dodecenoyl-[acyl-carrier protein] -> Cis-dodec-5-enoyl-[acyl-carrier protein] (n-C12:1) + Nicotinamide adenine dinucleotide phosphate  (cytosol)
   Genes: WP_068173702.1

64. Enoyl-[acyl-carrier-protein] reductase (NADPH) (n-C8:0) (EAR80y), EC 2.3.1.86
   H+ + Nicotinamide adenine dinucleotide phosphate - reduced + Trans-Oct-2-enoyl-[acyl-carrier protein] -> Nicotinamide adenine dinucleotide phosphate + Octanoyl-ACP (n-C8:0ACP)  (cytosol)
   Genes: WP_068173702.1

65. Enoyl-[acyl-carrier-protein] reductase (NADPH) (n-C6:0) (EAR60y), EC 2.3.1.86
   H+ + Nicotinamide adenine dinucleotide phosphate - reduced + Trans-Hex-2-enoyl-[acyl-carrier protein] -> Hexanoyl-ACP (n-C6:0ACP) + Nicotinamide adenine dinucleotide phosphate  (cytosol)
   Genes: WP_068173702.1

66. Enoyl-[acyl-carrier-protein] reductase (NADPH) (n-C4:0) (EAR40y), EC 2.3.1.86
   But-2-enoyl-[acyl-carrier protein] + H+ + Nicotinamide adenine dinucleotide phosphate - reduced -> Butyryl-ACP (n-C4:0ACP) + Nicotinamide adenine dinucleotide phosphate  (cytosol)
   Genes: WP_068173702.1

67. D-alanine-D-alanine ligase (reversible) (ALAALAr), EC 6.3.2.4
   2 D-Alanine + ATP <-> ADP + D-Alanyl-D-alanine + H+ + Phosphate  (cytosol)
   Genes: WP_068168838.1

68. UDP-N-acetylmuramoyl-L-alanyl-D-glutamyl-meso-2,6-diaminopimeloyl-D-alanyl-D-alanine synthetase (UGMDDS), EC 6.3.2.10
   D-Alanyl-D-alanine + ATP + UDP-N-acetylmuramoyl-L-alanyl-D-gamma-glutamyl-meso-2,6-diaminopimelate -> ADP + H+ + Phosphate + UDP-N-acetylmuramoyl-L-alanyl-D-glutamyl-meso-2,6-diaminopimeloyl-D-alanyl-D-alanine  (cytosol)
   Genes: WP_068168859.1

69. Phospho-N-acetylmuramoyl-pentapeptide-transferase (meso-2,6-diaminopimelate) (PAPPT3), EC 2.7.8.13
   Undecaprenyl phosphate + UDP-N-acetylmuramoyl-L-alanyl-D-glutamyl-meso-2,6-diaminopimeloyl-D-alanyl-D-alanine -> Undecaprenyl-diphospho-N-acetylmuramoyl-L-alanyl-D-glutamyl-meso-2,6-diaminopimeloyl-D-alanyl-D-alanine + UMP  (cytosol)
   Genes: WP_068168857.1

70. UDP-N-acetylglucosamine-N-acetylmuramyl-(pentapeptide)pyrophosphoryl-undecaprenol N-acetylglucosamine transferase (UAGPT3), EC 2.4.1.227
   UDP-N-acetyl-D-glucosamine + Undecaprenyl-diphospho-N-acetylmuramoyl-L-alanyl-D-glutamyl-meso-2,6-diaminopimeloyl-D-alanyl-D-alanine -> H+ + Undecaprenyl-diphospho-N-acetylmuramoyl-(N-acetylglucosamine)-L-ala-D-glu-meso-2,6-diaminopimeloyl-D-ala-D-ala + UDP  (cytosol)
   Genes: WP_068168847.1

71. Fatty-acid-CoA thioesterase (tetradecanoate) (FACOAE140), EC 3.1.2.2
   H2O + Tetradecanoyl-CoA (n-C14:0CoA) -> Coenzyme A + H+ + Tetradecanoate (n-C14:0)  (cytosol)

72. Fatty-acid-CoA thioesterase (hexadecanoate) (FACOAE160), EC 3.1.2.22
   H2O + Palmitoyl-CoA (n-C16:0CoA) -> Coenzyme A + H+ + Hexadecanoate (n-C16:0)  (cytosol)

73. Fatty-acid-CoA thioesterase (octadecanoate) (FACOAE180), EC 3.1.2.2
   H2O + Stearoyl-CoA (n-C18:0CoA) -> Coenzyme A + H+ + Octadecanoate (n-C18:0)  (cytosol)

74. Fatty-acid-CoA thioesterase (octanoate) (FACOAE80)
   H2O + Octanoyl-CoA (n-C8:0CoA) -> Coenzyme A + H+ + Octanoate (n-C8:0)  (cytosol)

75. Fatty-acid-CoA ligase (tetradecenoate transport via vectoral Co-A coupling) (FACOAL141t2pp)
   ATP [cytosol] + Coenzyme A [cytosol] + H+ [periplasm] + Tetradecenoate (n-C14:1) [periplasm] -> AMP [cytosol] + H+ [cytosol] + Diphosphate [cytosol] + Tetradecenoyl-CoA (n-C14:1CoA) [cytosol]

76. Fatty-acid-CoA thioesterase (tetradecenoate) (FACOAE141)
   H2O + Tetradecenoyl-CoA (n-C14:1CoA) -> Coenzyme A + H+ + Tetradecenoate (n-C14:1)  (cytosol)

77. Fatty-acid-CoA ligase (hexadecenoate transport via vectoral Co-A coupling) (FACOAL161t2pp)
   ATP [cytosol] + Coenzyme A [cytosol] + H+ [periplasm] + Hexadecenoate (n-C16:1) [periplasm] -> AMP [cytosol] + H+ [cytosol] + Hexadecenoyl-CoA (n-C16:1CoA) [cytosol] + Diphosphate [cytosol]

78. Fatty-acid-CoA thioesterase (hexadecenoate) (FACOAE161)
   H2O + Hexadecenoyl-CoA (n-C16:1CoA) -> Coenzyme A + H+ + Hexadecenoate (n-C16:1)  (cytosol)

79. Glucosamine-1-phosphate N-acetyltransferase (G1PACT), EC 2.3.1.157
   Acetyl-CoA + D-Glucosamine 1-phosphate -> N-Acetyl-D-glucosamine 1-phosphate + Coenzyme A + H+  (cytosol)
   Genes: WP_068170897.1

80. UDP-N-acetylglucosamine diphosphorylase (UAGDP), EC 2.7.7.23
   N-Acetyl-D-glucosamine 1-phosphate + H+ + UTP -> Diphosphate + UDP-N-acetyl-D-glucosamine  (cytosol)
   Genes: WP_068170897.1

81. UDP-N-acetylglucosamine 1-carboxyvinyltransferase (UAGCVT), EC 2.5.1.7
   Phosphoenolpyruvate + UDP-N-acetyl-D-glucosamine -> Phosphate + UDP-N-acetyl-3-O-(1-carboxyvinyl)-D-glucosamine  (cytosol)
   Genes: WP_068173412.1

82. UDP-N-acetylenolpyruvoylglucosamine reductase (UAPGR), EC 1.3.1.98
   H+ + Nicotinamide adenine dinucleotide phosphate - reduced + UDP-N-acetyl-3-O-(1-carboxyvinyl)-D-glucosamine -> Nicotinamide adenine dinucleotide phosphate + UDP-N-acetylmuramate  (cytosol)
   Genes: WP_068168843.1

83. UDP-N-acetylmuramoyl-L-alanine synthetase (UAMAS), EC 6.3.2.8
   L-Alanine + ATP + UDP-N-acetylmuramate -> ADP + H+ + Phosphate + UDP-N-acetylmuramoyl-L-alanine  (cytosol)
   Genes: WP_068168844.1

84. UDP-N-acetylmuramoyl-L-alanyl-D-glutamate synthetase (UAMAGS), EC 6.3.2.9
   ATP + D-Glutamate + UDP-N-acetylmuramoyl-L-alanine -> ADP + H+ + Phosphate + UDP-N-acetylmuramoyl-L-alanyl-D-glutamate  (cytosol)
   Genes: WP_068168853.1

85. UDP-N-acetylmuramoyl-L-alanyl-D-glutamyl-meso-2,6-diaminopimelate synthetase (UAAGDS), EC 6.3.2.13
   Meso-2,6-Diaminoheptanedioate + ATP + UDP-N-acetylmuramoyl-L-alanyl-D-glutamate -> ADP + H+ + Phosphate + UDP-N-acetylmuramoyl-L-alanyl-D-gamma-glutamyl-meso-2,6-diaminopimelate  (cytosol)
   Genes: WP_068168862.1

86. Glucose-1-phosphate thymidylyltransferase (G1PTT), EC 2.7.7.24
   DTTP + D-Glucose 1-phosphate + H+ -> DTDPglucose + Diphosphate  (cytosol)
   Genes: WP_068171728.1

87. DTDPglucose 4,6-dehydratase (TDPGDH), EC 4.2.1.46
   DTDPglucose -> DTDP-4-dehydro-6-deoxy-D-glucose + H2O  (cytosol)
   Genes: WP_068170089.1 or WP_068171731.1

88. DTDP-4-dehydrorhamnose 3,5-epimerase (TDPDRE), EC 5.1.3.13
   DTDP-4-dehydro-6-deoxy-D-glucose -> DTDP-4-dehydro-6-deoxy-L-mannose  (cytosol)
   Genes: WP_068171726.1

89. DTDP-4-dehydrorhamnose reductase (TDPDRR), EC 1.1.1.133
   DTDP-4-dehydro-6-deoxy-L-mannose + H+ + Nicotinamide adenine dinucleotide phosphate - reduced -> DTDP-L-rhamnose + Nicotinamide adenine dinucleotide phosphate  (cytosol)
   Genes: WP_068171723.1

90. UTP-glucose-1-phosphate uridylyltransferase (irreversible) (GALUi), EC 2.7.7.9
   D-Glucose 1-phosphate + H+ + UTP -> Diphosphate + UDPglucose  (cytosol)
   Genes: WP_068170794.1

91. UDPglucose 6-dehydrogenase (UDPGD), EC 1.1.1.22
   H2O + 2 Nicotinamide adenine dinucleotide + UDPglucose -> 3 H+ + 2 Nicotinamide adenine dinucleotide - reduced + UDP-D-glucuronate  (cytosol)
   Genes: WP_068171983.1

92. Glutamine-fructose-6-phosphate transaminase (GF6PTA), EC 2.6.1.16
   D-Fructose 6-phosphate + L-Glutamine -> D-Glucosamine 6-phosphate + L-Glutamate  (cytosol)
   Genes: WP_068170894.1

93. Phosphoglucosamine mutase (PGAMT), EC 5.4.2.10
   D-Glucosamine 1-phosphate <-> D-Glucosamine 6-phosphate  (cytosol)
   Genes: WP_068170475.1 or WP_068173121.1

94. Murein D,D-carboxypeptidase (murein5px4p) (periplasm) (MDDCP1ex), EC 3.4.16.4
   H2O + Two disacharide linked murein units, pentapeptide crosslinked tetrapeptide (A2pm->D-ala) (middle of chain) -> D-Alanine + Two disacharide linked murein units, tetrapeptide corsslinked tetrapeptide (A2pm->D-ala) (middle of chain)  (extracellular space)
   Genes: WP_084367300.1

95. Murein D,D-carboxypeptidase (murein5px4px4p) (periplasm) (MDDCP2ex), EC 3.4.16.4
   H2O + Three disacharide linked murein units (pentapeptide crosslinked tetrapeptide (A2pm->D-ala) tetrapeptide corsslinked tetrapeptide (A2pm->D-ala)) (middle of chain) -> D-Alanine + Three disacharide linked murein units (tetrapeptide crosslinked tetrapeptide (A2pm->D-ala) & tetrapeptide corsslinked tetrapeptide (A2pm->D-ala)) (middle of chain)  (extracellular space)
   Genes: WP_084367300.1

96. Murein D,D-carboxypeptidase (murein5p5p) (periplasm) (MDDCP3ex), EC 3.4.16.4
   H2O + Two linked disacharide pentapeptide murein units (uncrosslinked, middle of chain) -> D-Alanine + Two linked disacharide pentapeptide and tetrapeptide murein units (uncrosslinked, middle of chain)  (extracellular space)
   Genes: WP_084367300.1

97. Murein D,D-carboxypeptidase (murein5p4p) (periplasm) (MDDCP4ex), EC 3.4.16.4
   H2O + Two linked disacharide pentapeptide and tetrapeptide murein units (uncrosslinked, middle of chain) -> D-Alanine + Two linked disacharide tetrapeptide murein units (uncrosslinked, middle of chain)  (extracellular space)
   Genes: WP_084367300.1

98. Murein D,D-carboxypeptidase (murein5p3p) (periplasm) (MDDCP5ex), EC 3.4.16.4
   H2O + Two linked disacharide pentapeptide and tripeptide murein units (uncrosslinked, middle of chain) -> D-Alanine + Two linked disacharide tetrapeptide and tripeptide murein units (uncrosslinked, middle of chain)  (extracellular space)
   Genes: WP_084367300.1

99. Myo-inositol 1-phosphatase (MI1PP), EC 3.1.3.25
   H2O + 1D-myo-Inositol 1-phosphate -> Myo-Inositol + Phosphate  (cytosol)
   Genes: WP_068169198.1 or WP_068170671.1 or WP_068170756.1

100. Phospholipase A (phosphatidylglycerol) (PLIPA1)
   H2O + 0.02 Phosphatidylglycerol (Ecoli) -> H+ + 0.36 Hexadecanoate (n-C16:0) + 0.07 Hexadecenoate (n-C16:1) + 0.5 Octadecenoate (n-C18:1) + 0.02 Tetradecanoate (n-C14:0) + 0.05 Tetradecenoate (n-C14:1) + 0.02 Acyl-glycerophosphoglycerol (E.coli)  (cytosol)

101. Lysophospholipase L (acyl-glycerophosphoglycerol) (LPLIPA1)
   H2O + 0.02 Acyl-glycerophosphoglycerol (E.coli) -> Glycerophosphoglycerol + H+ + 0.36 Hexadecanoate (n-C16:0) + 0.07 Hexadecenoate (n-C16:1) + 0.5 Octadecenoate (n-C18:1) + 0.02 Tetradecanoate (n-C14:0) + 0.05 Tetradecenoate (n-C14:1)  (cytosol)

102. Undecaprenyl-diphosphatase (UDCPDP)
   H2O + Undecaprenyl diphosphate -> H+ + Phosphate + Undecaprenyl phosphate  (cytosol)
   Genes: WP_068170844.1

103. GDP-mannose phyrophosphatase (GDPMNP), EC 3.6.1.21
   GDP-D-mannose + H2O -> GMP + 2 H+ + D-Mannose 1-phosphate  (cytosol)

104. Mannose-1-phosphate guanylyltransferase (GDP) (MAN1PT2), EC 2.7.7.22
   GDP + H+ + D-Mannose 1-phosphate -> GDP-D-mannose + Phosphate  (cytosol)
   Genes: WP_068168135.1